Organism: Pseudoxanthomonas broegbernensis. Proteins placed by automatic annotation (unreviewed entries).

Sub-pathway: phosphatidylethanolamine from CDP-diacylglycerol
Step 2 of 2: phosphatidylserine decarboxylase (EC 4.1.1.65). Genes: psd (B1992_03160, A0A7V8GPD9)
  a 1,2-diacyl-sn-glycero-3-phospho-L-serine + H(+) = a 1,2-diacyl-sn-glycero-3-phosphoethanolamine + CO2 [RHEA:20828]

Pathway: phosphatidylethanolamine biosynthesis (phospholipid metabolism) in Pseudoxanthomonas broegbernensis.
